Organism: Algorimicrobium algoritergicola. Proteins placed by automatic annotation (unreviewed entries).

Sub-pathway: glycine from L-serine
Step 1 of 1: glycine hydroxymethyltransferase (EC 2.1.2.1). Genes: glyA (ES675_11620, A0A5D0QW30)
  (6R)-5,10-methylene-5,6,7,8-tetrahydrofolate + glycine + H2O = (6S)-5,6,7,8-tetrahydrofolate + L-serine [RHEA:15481]

Pathway: glycine biosynthesis (amino-acid biosynthesis) in Algorimicrobium algoritergicola.
